# Protein homeostasis > protein quality control > Hsp60 chaperone system > Hsp60-co-chaperone (Hsp20)

Organism: Ceratophyllum demersum
Source: MapMan bin assignment (PLAZA 5.0)

Genes assigned to this bin (2):
- CDE06G0404
- CDE07G1931

Identifier: 19.1.7.2
Parent bin: Protein homeostasis > protein quality control > Hsp60 chaperone system
